Glutathione metabolism in unclassified Prevotellaceae (metagenomic species pangenome msp_0667)
Subsystem of Gut microbiome atlas model msp_0667, a genome-scale metabolic model of unclassified Prevotellaceae (metagenomic species pangenome msp_0667). It holds 6 reactions.
The model file names no subsystems; reactions are grouped by the subsystem or pathway that their identifiers have in BiGG, VMH, KEGG or MetaCyc, so a group may be only a fragment of its pathway.

- NADP + Isocitrate -> NADPH + CO2 + 2-Oxoglutarate in the cytosol. Isocitrate:NADP+ oxidoreductase (decarboxylating) (EC 1.1.1.42), no gene assigned.
- H2O2 + 2 GSH -> 2 H2O + Oxidized glutathione in the cytosol. Glutathione:hydrogen-peroxide oxidoreductase (EC 1.11.1.9), no gene assigned.
- H2O + GSH <-> L-Glutamate + Cys-Gly in the cytosol. glutathione hydralase (periplasmic) (EC 2.3.2.2, 3.4.11.4), no gene assigned.
- H2O + Cys-Gly <-> Glycine + L-Cysteine in the cytosol. membrane alanyl aminopeptidase (EC 3.4.11.2, 3.4.11.1, 3.4.11.23, 3.4.13.3), no gene assigned.
- H2O + 2'-Deoxyribonucleoside diphosphate + Tryparedoxin disulfide -> 2 H+ + Ribonucleoside diphosphate + Tryparedoxin in the cytosol. 2'-deoxyribonucleoside-diphosphate:tryparedoxin-disulfide (EC 1.17.4.1), no gene assigned.
- TSH + Ribonucleoside diphosphate -> H2O + TSST + 2'-Deoxyribonucleoside diphosphate in the cytosol. 2'-deoxyribonucleoside-diphosphate:trypanothione-disulfide (EC 1.17.4.1), no gene assigned.